One subsystem of 1982626.4 (emmamglass/ProbioticsAndWomensHealth), a genome-scale metabolic model of Faecalibacillus intestinalis: 12 reactions and 20 genes.
The model file names no subsystems; reactions are grouped by the subsystem or pathway that their identifiers have in BiGG, VMH, KEGG or MetaCyc, so a group may be only a fragment of its pathway.
Identifiers like lacy:A4V08_35160 are KEGG genes, often of other species, which seem to stand in for this genome's matching genes.

1. N-Succinyl-LL-2,6-diaminoheptanedioate amidohydrolase, EC 3.5.1.18
   N-Succinyl-L-2,6-diaminopimelate + H2O ⇌ Succinate + LL-2,6-Diaminopimelate  (cytosol)
   Genes: lacy:A4V08_35160 or erm:EYR00_05435 or phx:KGNDJEFE_00653

2. N6-Acetyl-LL-2,6-diaminoheptanedioate amidohydrolase, EC 3.5.1.47
   N-acetyl-LL-2,6-diaminopimelate + H2O ⇌ LL-2,6-Diaminopimelate + Acetate  (cytosol)
   Genes: roc:HF520_15070

3. DAPE, EC 5.1.1.7
   LL-2,6-Diaminopimelate ⇌ meso-2,6-Diaminopimelate  (cytosol)
   Genes: erm:EYR00_10610

4. Udp-N-Acetylmuramoyl-L-Alanyl-D-Glutamate:(L)-Meso-2,6-Diaminoheptanedioate Gamma-Ligase (Adp-Forming), EC 6.3.2.13
   meso-2,6-Diaminopimelate + UDP-N-acetylmuramoyl-L-alanyl-D-glutamate + ATP → UDP-N-acetylmuramoyl-L-alanyl-D-gamma-glutamyl-meso-2-6-diaminopimelate + ADP + Phosphate + H+  (cytosol)
   Genes: erm:EYR00_03970 or erm:EYR00_09675

5. UDP-N-acetylmuramoyl-L-alanyl-D-glutamyl-meso-2,6-diaminopimeloyl-D-alanyl-D-alanine synthetase, EC 6.3.2.10, 6.3.2.15
   ATP + Ala-Ala + UDP-N-acetylmuramoyl-L-alanyl-D-gamma-glutamyl-meso-2-6-diaminopimelate ⇌ UDP-N-acetylmuramoyl-L-alanyl-D-glutamyl-6-carboxy-L-lysyl-D-alanyl- D-alanine + ADP + Phosphate + H+  (cytosol)
   Genes: halk:CUU95_12670 or hmo:HM1_1592 or erm:EYR00_14280 or slac:SKTS_14590 or dsf:UWK_01734

6. DAP-decarboxylase, EC 4.1.1.20
   H+ + meso-2,6-Diaminopimelate → L-Lysine + CO2  (cytosol)
   Genes: erm:EYR00_15140

7. 2-Aminoadipic Aminotransferase, EC 2.6.1.39
   L-2-Aminoadipate + 2-Oxoglutarate ⇌ 2-Oxoadipate + L-Glutamate  (cytosol)
   Genes: abac:LuPra_01103 or clb:Clo1100_2190 or cck:Ccar_08480

8. Acetyl-L,L-diaminopimelate aminotransferase, EC 2.6.1.-
   N-acetyl-LL-2,6-diaminopimelate + 2-Oxoglutarate ⇌ L-2-Acetamido-6-oxopimelate + L-Glutamate  (cytosol)
   Genes: stea:C0679_14595

9. N-Succinyl-L-2,6-Diaminoheptanedioate:2-Oxoglutarate Amino-Transferase, EC 2.6.1.17
   2-Oxoglutarate + N-Succinyl-L-2,6-diaminopimelate ⇌ N-Succinyl-L-2-amino-6-oxopimelate + L-Glutamate  (cytosol)
   Genes: erm:EYR00_10595

10. Acetyl-CoA:L-2,3,4,5-tetrahydrodipicolinate N2-acetyltransferase, EC 2.3.1.89
   H2O + Acetyl-CoA + tetrahydrodipicolinate ⇌ L-2-Acetamido-6-oxopimelate + CoA  (cytosol)
   Genes: erm:EYR00_10605

11. (S)-2,3,4,5-tetrahydropyridine-2,6-dicarboxylate:NAD(P)+ oxidoreductase, EC 1.3.1.26
   tetrahydrodipicolinate + NAD ⇌ Dihydrodipicolinate + NADH + H+  (cytosol)
   Genes: erm:EYR00_15145

12. (S)-2,3,4,5-tetrahydropyridine-2,6-dicarboxylate:NAD(P)+ oxidoreductase, EC 1.3.1.26
   NADP + tetrahydrodipicolinate ⇌ NADPH + H+ + Dihydrodipicolinate  (cytosol)
   Genes: erm:EYR00_15145

Subsystem: Lysine biosynthesis